Chlorella Ohadii GEM (fayazsoleymani/c_ohadii_GEM): assimilatory sulfate reduction II
Organism: Chlorella ohadii
3 reactions and 7 genes.

reaction | equation | compartment | EC | gene rule | PMID
1.8.4.9-RXN: APS reductase;adenylyl-sulfate reductase (glutathione) | adenosine 5'-phosphosulfate + 2 glutathione => glutathione disulfide + 2 H+ + AMP + sulfite | mitochondrion | 1.8.4.9 | KAI7838033.1 | -
SULFATE-ADENYLYLTRANS-RXN: sulfate adenylyltransferase;ATP sulfurylase | H+ + ATP + sulfate => diphosphate + adenosine 5'-phosphosulfate | cytoplasm | 2.7.7.4 | KAI7842613.1 or KAI7837374.1 or KAI7837089.1 or KAI7840385.1 or KAI7840718.1 | -
SULFITE-REDUCTASE-FERREDOXIN-RXN: assimilatory sulfite reductase (ferredoxin);octaheme sulfite reductase;hydrogen sulfide:ferredoxin oxidoreductase;dissimilatory sulfite reductase | 8 H+ + 6 Reduced-ferredoxins + sulfite => 3 H2O + 6 Oxidized-ferredoxins + hydrogen sulfide | chloroplast | 1.8.7.1 | KAI7843537.1 | -